EMBL GEMs Amycolatopsis jejuensis NRRL B 24427: Membrane Metabolism
Organism: Amycolatopsis jejuensis NRRL B 24427
11 reactions and 1 gene.
The model file names no subsystems; reactions are grouped by the subsystem or pathway that their identifiers have in BiGG, VMH, KEGG or MetaCyc, so a group may be only a fragment of its pathway.

1. FASm220
   3 H+ + (S)-Methylmalonyl-CoA + 2 NADPH + Arachidic acid => CO2 + CoA + H2O + 2 NADP+ + Methyl behenic acid  (cytosol)
   Genes: WP_084145492.1

2. FASm240
   3 H+ + (S)-Methylmalonyl-CoA + 2 NADPH + Methyl behenic acid => CO2 + CoA + H2O + 2 NADP+ + Dimethyl lignoceric acid  (cytosol)
   Genes: WP_084145492.1

3. FASm260
   3 H+ + (S)-Methylmalonyl-CoA + 2 NADPH + Dimethyl lignoceric acid => CO2 + CoA + H2O + 2 NADP+ + Tri-methyl hexacosanoate  (cytosol)
   Genes: WP_084145492.1

4. FASm280
   3 H+ + (S)-Methylmalonyl-CoA + 2 NADPH + Tri-methyl hexacosanoate => CO2 + CoA + H2O + 2 NADP+ + Tetra-methyl octacosanoate  (cytosol)
   Genes: WP_084145492.1

5. PDIMAS
   2 H+ + 2 Tetra-methyl octacosanoate + Phthiocerol A => 2 H2O + Phthiocerol dimycocerosate A (Mtb)  (cytosol)

6. GGLUCT2
   5 L Glutamyl L alanine => L-Alanine + 5-Oxoproline  (cytosol)

7. ARACHTA
   Acyl carrier protein + Arachidyl coenzyme A <=> CoA + Eicosanoyl-ACP (n-C20:0)  (cytosol)

8. PREPTHS
   14 H+ + 2 Malonyl-CoA + 2 (S)-Methylmalonyl-CoA + 10 NADPH + Eicosanoyl-ACP (n-C20:0) => 2 CO2 + 4 CoA + 5 H2O + 10 NADP+ + Phthiocerol precursor bound ACP  (cytosol)

9. PREPHACPH
   H2O + Phthiocerol precursor bound ACP => Acyl carrier protein + H+ + Phthiocerol precursor  (cytosol)

10. PHTHDLS
   H+ + Phthiocerol precursor => CO2 + Phthiodolone  (cytosol)

11. PHTHS
   S-Adenosyl-L-methionine + NADPH + Phthiodolone => S-Adenosyl-L-homocysteine + NADP+ + Phthiocerol A  (cytosol)